Organism: Prevotella nigrescens CC14M. Proteins placed by automatic annotation (unreviewed entries).

Sub-pathway: FMN from riboflavin (ATP route)
Step 1 of 1: riboflavin kinase (EC 2.7.1.26); FAD synthase (EC 2.7.7.2). Genes: HMPREF1173_00338 (V8CQL8)
  riboflavin + ATP = FMN + ADP + H(+) [RHEA:14357]
  FMN + ATP + H(+) = FAD + diphosphate [RHEA:17237]

Pathway: FMN biosynthesis (cofactor biosynthesis) in Prevotella nigrescens CC14M.
